Photosynthesis > photophosphorylation > ATP synthase complex > assembly
Oryza sativa ssp. japonica, MapMan bin assignment (PLAZA 5.0)

Identifier: 1.1.9.3
Parent bin: Photosynthesis > photophosphorylation > ATP synthase complex
Child terms with annotated genes: Photosynthesis > photophosphorylation > ATP synthase complex > assembly > assembly factor (CGL160) (1); Photosynthesis > photophosphorylation > ATP synthase complex > assembly > assembly factor (BFA1) (1); Photosynthesis > photophosphorylation > ATP synthase complex > assembly > assembly factor (BFA3) (1)

Photosynthesis > photophosphorylation > ATP synthase complex > assembly > assembly factor (CGL160) (1):
LOC4325906

Photosynthesis > photophosphorylation > ATP synthase complex > assembly > assembly factor (BFA1) (1):
LOC4334178

Photosynthesis > photophosphorylation > ATP synthase complex > assembly > assembly factor (BFA3) (1):
LOC4347667
